Phytohormone action > auxin > perception and signal transduction
Oryza sativa ssp. japonica, MapMan bin assignment (PLAZA 5.0)

Identifier: 11.2.2
Parent bin: Phytohormone action > auxin
Child terms with annotated genes: Phytohormone action > auxin > perception and signal transduction > substrate adaptor of SCF ubiquitin ligase (TIR1/AFB) (6); Phytohormone action > auxin > perception and signal transduction > transcriptional repressor (IAA/AUX) (30); Phytohormone action > auxin > perception and signal transduction > transcriptional co-repressor (TPL/TPR) (3); Phytohormone action > auxin > perception and signal transduction > signal mediator (ARF7/ARF19) (3)

Phytohormone action > auxin > perception and signal transduction > substrate adaptor of SCF ubiquitin ligase (TIR1/AFB) (6):
LOC107279369, LOC4330795, LOC4331880, LOC4335696, LOC4337827, LOC4350590

Phytohormone action > auxin > perception and signal transduction > transcriptional repressor (IAA/AUX) (30):
- LOC4339588 (auxin-responsive protein IAA19-like)
- LOC4330571 (auxin-responsive protein IAA8-like)
- LOC4352721 (auxin-responsive protein IAA30-like)
- LOC4350100 (putative auxin-responsive protein IAA29)
- OsIAA28
- LOC4342573 (auxin-responsive protein IAA24-like)
- LOC4331061 (auxin-responsive protein IAA9-like)
- LOC4331149 (auxin-responsive protein IAA10-like)
- LOC4326541 (auxin-responsive protein IAA6-like)
- LOC4338160 (auxin-responsive protein IAA17-like)
- LOC4325890 (auxin-responsive protein IAA3-like)
- LOC4326775 (auxin-responsive protein IAA2-like)
- LOC4347643 (auxin-responsive protein IAA26-like)
- LOC4334431 (auxin-responsive protein IAA14-like)
- LOC4333511 (auxin-responsive protein IAA11)
- LOC4326957 (auxin response factor 4-like)
- LOC4328796 (auxin-responsive protein IAA7-like)
- LOC4352722 (auxin-responsive protein IAA31-like)
- LOC4325515 (auxin-responsive protein IAA5-like)
- LOC4337243 (auxin-responsive protein IAA33)
- LOC4339365 (auxin-responsive protein IAA18-like)
- LOC4340245 (auxin-responsive protein IAA20-like)
- LOC4333512 (auxin-responsive protein IAA12-like)
- LOC4323871 (auxin-responsive protein IAA1-like)
- LOC4334069 (auxin-responsive protein IAA13-like)
- LOC4327919 (auxin-responsive protein IAA4)
- LOC4341432 (auxin-responsive protein IAA23-like)
- LOC4344471 (auxin-responsive protein IAA25-like)
- LOC4337971 (auxin-responsive protein IAA15-like)
- LOC4340939 (auxin-responsive protein IAA21-like)

Phytohormone action > auxin > perception and signal transduction > transcriptional co-repressor (TPL/TPR) (3):
- LOC4327709 (protein TPR1-like)
- LOC4344728 (protein TOPLESS-RELATED PROTEIN 2-like)
- TPR3 (protein TPR3-like)

Phytohormone action > auxin > perception and signal transduction > signal mediator (ARF7/ARF19) (3):
- LOC4328265 (auxin response factor 5)
- LOC4341978 (auxin response factor 19-like)
- Os08g0520550
